Organism: Cupriavidus gilardii J11. Proteins placed by automatic annotation (unreviewed entries).

Sub-pathway: prephenate from chorismate
Step 1 of 1: chorismate mutase (EC 5.4.99.5); prephenate dehydratase (EC 4.2.1.51). Genes: L602_003500000110 (A0A562BCF9)
  chorismate = prephenate [RHEA:13897]
  prephenate + H(+) = 3-phenylpyruvate + CO2 + H2O [RHEA:21648]

Pathway: prephenate biosynthesis (metabolic intermediate biosynthesis) in Cupriavidus gilardii J11.
